Molybdopterin biosynthesis in Paracoccus limosus

Class: Cofactor biosynthesis. Proteins placed by automatic annotation (unreviewed entries).

Member: molybdopterin synthase (EC 2.8.1.12). Genes: GL279_07925 (A0A844H3E8)
  2 [molybdopterin-synthase sulfur-carrier protein]-C-terminal-Gly-aminoethanethioate + cyclic pyranopterin phosphate + H2O = molybdopterin + 2 [molybdopterin-synthase sulfur-carrier protein]-C-terminal Gly-Gly + 2 H(+) [RHEA:26333]
Member: molybdopterin adenylyltransferase (EC 2.7.7.75). Genes: GL279_09940 (A0A844H1Y1)
  molybdopterin + ATP + H(+) = adenylyl-molybdopterin + diphosphate [RHEA:31331]
Member: molybdopterin molybdotransferase (EC 2.10.1.1). Genes: GL279_01520 (A0A844H1Z0)
  adenylyl-molybdopterin + molybdate = Mo-molybdopterin + AMP + H(+) [RHEA:35047]
Member: GTP 3',8-cyclase (EC 4.1.99.22). Genes: moaA (GL279_08525, A0A844H501)
  GTP + AH2 + S-adenosyl-L-methionine = (8S)-3',8-cyclo-7,8-dihydroguanosine 5'-triphosphate + 5'-deoxyadenosine + L-methionine + A + H(+) [RHEA:49576]
Member: cyclic pyranopterin monophosphate synthase (EC 4.6.1.17). Genes: moaC (GL279_01525, A0A844GXV1)
  (8S)-3',8-cyclo-7,8-dihydroguanosine 5'-triphosphate = cyclic pyranopterin phosphate + diphosphate [RHEA:49580]
